Organism: Rattus norvegicus

Inferred computationally, by protein orthology, from the curated human pathway; names of forms and residue numbers follow that pathway's proteins.

Steps (the source gives no order):

Step 1. PTGFR binds PTGFR agonists
PTGFR [plasma membrane] + PTGFR agonists [extracellular region] → PTGFR:PTGFR agonists [plasma membrane]
Where:
  PTGFR agonists = any of LS-181817, PHXA85, NCX-116, tafluprost acid, fluprostenol
  LS-181817 = bimatoprost (free acid form) [Guide to Pharmacology:1959]
  PHXA85 = latanoprost (free acid form) [Guide to Pharmacology:1960]
  NCX-116 = latanoprostene bunod [Guide to Pharmacology:9635]
  tafluprost acid = tafluprost acid [Guide to Pharmacology:7452]
  fluprostenol = fluprostenol [Guide to Pharmacology:1940]
  PTGFR:PTGFR agonists = complex of PTGFR, PTGFR agonists
Evidence (PubMed): 12222762, 21396362, 12519077, 28234563, 30614563, 11740958, 10634944

Step 2. EP1 receptor can bind PGE2
PTGER1 [plasma membrane] + PGE2 [extracellular region] → PTGER1:PGE2 [plasma membrane]
Where:
  PGE2 = prostaglandin E2(1-)
  PTGER1:PGE2 = complex of PTGER1, PGE2
Evidence (PubMed): 8253813

Step 3. EP3 receptor can bind PGE2
PGE2 [extracellular region] + PTGER3 [plasma membrane] → PTGER3:PGE2 [plasma membrane]
Where:
  PTGER3:PGE2 = complex of PGE2, PTGER3
Evidence (PubMed): 7883006, 8117308, 7532011

Step 4. EP2 and EP4 receptors can bind PGE2
PTGER2,PTGER4 [plasma membrane] + PGE2 [extracellular region] → PTGER2,PTGER4:PGE2 [plasma membrane]
Where:
  PTGER2,PTGER4 = any of PTGER2, PTGER4
  PTGER2,PTGER4:PGE2 = complex of PTGER2,PTGER4, PGE2
Evidence (PubMed): 15464062, 8163486, 8078484, 7532011

Step 5. IP receptor can bind prostacyclin
PGI2 [extracellular region] + PTGIR [plasma membrane] → PTGIR:PGI2 [plasma membrane]
Where:
  PGI2 = prostaglandin I2(1-)
  PTGIR:PGI2 = complex of PGI2, PTGIR
Evidence (PubMed): 12446735, 7514139, 7512962, 2474350, 7532011

Step 6. TP receptor can bind thromboxane
TXA2 [extracellular region] + TBXA2R [plasma membrane] → TBXA2R:TXA2 [plasma membrane]
Where:
  TXA2 = thromboxane A2(1-)
  TBXA2R:TXA2 = complex of TXA2, TBXA2R
Evidence (PubMed): 9152406, 19073150, 1825698

Step 7. PTGFR binds PGF2a
PGF2a [extracellular region] + PTGFR [plasma membrane] → PTGFR:PGF2a [plasma membrane]
Where:
  PGF2a = prostaglandin F2alpha(1-)
  PTGFR:PGF2a = complex of PGF2a, PTGFR
Evidence (PubMed): 8300593, 9462300

Step 8. DP2 receptor can bind PGD2
PGD2 [extracellular region] + PTGDR2 [plasma membrane] → PTGDR2:PGD2 [plasma membrane]
Where:
  PGD2 = prostaglandin D2(1-)
  PTGDR2:PGD2 = complex of PGD2, PTGDR2
Evidence (PubMed): 10036181, 12466225

Step 9. DP1 receptor can bind PGD2
Homologues of PTGDR [plasma membrane] + PGD2 [extracellular region] → PTGDR:PGD2 [plasma membrane]
Where:
  Homologues of PTGDR = any of PTGDR, PTGDR (Ptgdrl1)
  PTGDR:PGD2 = complex of Homologues of PTGDR, PGD2
Evidence (PubMed): 7642548, 2171039

Members (10): Ptgdr, Ptgdr2, Ptgdrl1, Ptger1, Ptger2, Ptger3, Ptger4, Ptgfr, Ptgir, Tbxa2r

Name of the pathway: Prostanoid ligand receptors
Reactome R-RNO-391908

Part of: Eicosanoid ligand-binding receptors

Evidence (PubMed): 7938166